Organism: Trochodendron aralioides
Source: MapMan bin assignment (PLAZA 5.0)

Substrate adaptor of SCF ubiquitin ligase (9):
TAR625G0179, TAR374G1121, TAR376G0793, TAR627G0428, TAR628G1267, TAR381G1617, TAR636G1941, TAR622G0077, TAR365G0986

Transcriptional repressor (30):
TAR362G0263, TAR362G0856, TAR362G1017, TAR365G0720, TAR376G0240, TAR381G0229, TAR381G0337, TAR381G1590, TAR383G0229, TAR383G0348, TAR383G0673, TAR383G0729, TAR383G1005, TAR383G1061, TAR397G0002, TAR487G0005, TAR624G0158, TAR624G0762, TAR624G0855, TAR625G0650, TAR625G0751, TAR625G1017, TAR626G0299, TAR626G0975, TAR626G1059,
TAR636G0651, TAR636G1795, TAR636G2695, TAR636G2844, TAR636G3132

Transcriptional co-repressor (10):
TAR362G0084 TAR365G0494 TAR374G0748 TAR383G0745 TAR383G0842 TAR383G0916 TAR625G0987 TAR626G0227 TAR626G1648 TAR633G1606

Mediator (6):
TAR383G0470 TAR383G0590 TAR468G0010 TAR569G0001 TAR626G0198 TAR636G1235

MapMan bin: Phytohormone action > auxin > perception and signal transduction
Identifier: 11.2.2
Parent bin: Phytohormone action > auxin
Child terms with annotated genes: Phytohormone action > auxin > perception and signal transduction > substrate adaptor of SCF ubiquitin ligase (TIR1/AFB) (9); Phytohormone action > auxin > perception and signal transduction > transcriptional repressor (IAA/AUX) (30); Phytohormone action > auxin > perception and signal transduction > transcriptional co-repressor (TPL/TPR) (10); Phytohormone action > auxin > perception and signal transduction > signal mediator (ARF7/ARF19) (6)
